A KEGG organism pathway
Organism: Atta colombica (Eukaryotes > Animals > Insects > Hymenoptera)
Projected from a reference pathway through KEGG orthologs, so not all of it need apply to this organism.
Only part of this genome's gene assignments is listed here.

## Reaction sequence 1 (genes listed for only part of it)
(1) trans,trans-Farnesyl diphosphate => (2E,6E)-Farnesol. trans,trans-Farnesyl diphosphate + 2 H2O <=> (2E,6E)-Farnesol + 2 Orthophosphate (R08144, EC 3.1.3.-). Catalysed by farnesyl diphosphate phosphatase: 108686735.
(2) (2E,6E)-Farnesol => 2-trans,6-trans-Farnesal. Reaction R03264.
(3) 2-trans,6-trans-Farnesal => Farnesoic acid. 2-trans,6-trans-Farnesal + NAD+ + H2O <=> Farnesoic acid + NADH + H+ (R08146, EC 1.2.1.3). Catalysed by aldehyde dehydrogenase (NAD+): 108685699, Aldh (108687188).
(4) Farnesoic acid => Methyl farnesoate. Farnesoic acid + S-Adenosyl-L-methionine <=> Methyl farnesoate + S-Adenosyl-L-homocysteine (R08147, EC 2.1.1.325). Catalysed by juvenile hormone-III synthase: jhamt (108690936).
(5) Methyl farnesoate => Juvenile hormone III. Methyl farnesoate + [Reduced NADPH---hemoprotein reductase] + Oxygen <=> Juvenile hormone III + [Oxidized NADPH---hemoprotein reductase] + H2O (R08148, EC 1.14.14.127). Catalysed by methyl farnesoate epoxidase / farnesoate epoxidase: 108685691, 108693323.
(6) From the product of step 3: Farnesoic acid => Juvenile hormone III acid. Farnesoic acid + [Reduced NADPH---hemoprotein reductase] + Oxygen <=> Juvenile hormone III acid + [Oxidized NADPH---hemoprotein reductase] + H2O (R10925, EC 1.14.14.128). Catalysed by methyl farnesoate epoxidase / farnesoate epoxidase: 108685691, 108693323.
(7) Juvenile hormone III acid => Juvenile hormone III. Juvenile hormone III acid + S-Adenosyl-L-methionine <=> Juvenile hormone III + S-Adenosyl-L-homocysteine (R08151, EC 2.1.1.325). Catalysed by juvenile hormone-III synthase: jhamt.

## Reaction sequence 2 (genes listed for only part of it)
(1) 2,22,25-Trideoxyecdysone <=> 2,22-Dideoxyecdysone (R08133, EC 1.14.-.-). Catalysed by ecdysteroid 25-hydroxylase: phtm (108684734).
(2) 2,22-Dideoxyecdysone => 2-Deoxyecdysone. 2,22-Dideoxyecdysone + Oxygen + 2 Reduced adrenal ferredoxin + 2 H+ <=> 2-Deoxyecdysone + 2 Oxidized adrenal ferredoxin + H2O (R08134, EC 1.14.15.44). Catalysed by 3-dehydro-2,22-dideoxyecdysone 22-hydroxylase: dib (108692409).
(3) 2-Deoxyecdysone => Ecdysone. Reaction R08135.
(4) Ecdysone => 20-Hydroxyecdysone. Reaction R02374.

## Further reactions
20-Hydroxyecdysone <=> 20,26-Dihydroxyecdysone (R08143, EC 1.14.-.-). Catalysed by 26-hydroxylase: Cyp18a1 (108684733).
Cholesterol => 7-Dehydrocholesterol. Cholesterol + Oxygen + NADH + H+ <=> 7-Dehydrocholesterol + NAD+ + 2 H2O (R11007, EC 1.14.19.21). Catalysed by cholesterol 7-desaturase: 108690175.
7-Dehydrocholesterol <=> 14alpha-Hydroxy-5beta-cholest-7-ene-3,6-dione (R08132). Catalysed by cytochrome P450 family 307 subfamily A: 108692199.
14alpha-Hydroxy-5beta-cholest-7-ene-3,6-dione <=> 2,22-Dideoxy-3-dehydroecdysone (R08136, EC 1.14.-.-). Catalysed by ecdysteroid 25-hydroxylase: phtm.
2,22-Dideoxy-3-dehydroecdysone => 3-Dehydro-2-deoxyecdysone. 2,22-Dideoxy-3-dehydroecdysone + Oxygen + 2 Reduced adrenal ferredoxin + 2 H+ <=> 3-Dehydro-2-deoxyecdysone + 2 Oxidized adrenal ferredoxin + H2O (R08138, EC 1.14.15.44). Catalysed by 3-dehydro-2,22-dideoxyecdysone 22-hydroxylase: dib.
Cholesterol => 7-Dehydrocholesterol. Cholesterol + Oxygen + NADPH + H+ <=> 7-Dehydrocholesterol + NADP+ + 2 H2O (R11008, EC 1.14.19.21). Catalysed by cholesterol 7-desaturase: 108690175.

Name of this pathway: Insect hormone biosynthesis - Atta colombica
KEGG pathway acoc00981
Class: Metabolism > Metabolism of terpenoids and polyketides
